Organism: Teratosphaeria nubilosa. Proteins placed by automatic annotation (unreviewed entries).

Member: tRNA 4-demethylwyosine synthase (AdoMet-dependent) (EC 4.1.3.44). Genes: EJ03DRAFT_329446 (A0A6G1L404)
  N(1)-methylguanosine(37) in tRNA(Phe) + pyruvate + S-adenosyl-L-methionine = 4-demethylwyosine(37) in tRNA(Phe) + 5'-deoxyadenosine + L-methionine + CO2 + H2O [RHEA:36347]
Member: tRNA(Phe) (4-demethylwyosine(37)-C(7)) aminocarboxypropyltransferase (EC 2.5.1.114). Genes: EJ03DRAFT_329053 (A0A6G1L573)
  4-demethylwyosine(37) in tRNA(Phe) + S-adenosyl-L-methionine = 4-demethyl-7-[(3S)-3-amino-3-carboxypropyl]wyosine(37) in tRNA(Phe) + S-methyl-5'-thioadenosine + H(+) [RHEA:36355]
Member: tRNA(Phe) [7-(3-amino-3-carboxypropyl)wyosine(37)-O]-methyltransferase (EC 2.1.1.290); tRNA(Phe) {7-[3-amino-3-(methoxycarbonyl)propyl]wyosine(37)-N}-methoxycarbonyltransferase (EC 2.3.1.231). Genes: EJ03DRAFT_172950 (A0A6G1LJZ6)
  7-[(3S)-3-amino-3-carboxypropyl]wyosine(37) in tRNA(Phe) + S-adenosyl-L-methionine = 7-[(3S)-(3-amino-3-methoxycarbonyl)propyl]wyosine(37) in tRNA(Phe) + S-adenosyl-L-homocysteine [RHEA:36903]
  7-[(3S)-(3-amino-3-methoxycarbonyl)propyl]wyosine(37) in tRNA(Phe) + S-adenosyl-L-methionine + CO2 = wybutosine(37) in tRNA(Phe) + S-adenosyl-L-homocysteine + 2 H(+) [RHEA:37119]

Pathway: wybutosine-tRNA(Phe) biosynthesis (trna modification) in Teratosphaeria nubilosa.
